One subsystem of Path2Models BMID000000142062, a genome-scale metabolic model of Xanthomonas axonopodis Xac29-1: 4 reactions and 7 genes.
The model assigns no subsystems; reactions are grouped by the KEGG pathway of their KEGG reaction, so a group may be only a fragment of its pathway. Arrows are two-way because the pipeline did not curate directions.

1. Taurine, 2-oxoglutarate:O2 oxidoreductase (sulfite-forming), EC 1.14.11.17
   CO(2) + ammonioacetaldehyde + succinate(2-) + HSO(3)(-) <-> 2-oxoglutarate + taurine + dioxygen  (intracellular)
   Genes: XAC29_04230

2. L-glutamate:NAD+ oxidoreductase (deaminating), EC 1.4.1.2, 1.4.1.3, 1.4.1.4
   H2O + NAD(+) + L-glutamate <-> H(+) + NADH(2-) + NH4(+) + 2-oxoglutarate  (intracellular)
   Genes: XAC29_00165 or XAC29_00170

3. L-Alanine:NAD+ oxidoreductase (deaminating), EC 1.4.1.1
   H2O + L-alanine zwitterion + NAD(+) <-> H(+) + NADH(2-) + NH4(+) + pyruvate  (intracellular)
   Genes: XAC29_17795

4. (5-L-glutamyl)-peptide:taurine 5-glutamyltransferase, EC 2.3.2.2
   taurine + (5-L-Glutamyl)-peptide <-> a peptide + 5-Glutamyl-taurine  (intracellular)
   Genes: XAC29_01565 or XAC29_12825 or XAC29_17570

Subsystem: Taurine and hypotaurine metabolism